Tetrahydrobiopterin biosynthesis in Bos indicus x Bos taurus

Class: Cofactor biosynthesis. Proteins placed by automatic annotation (unreviewed entries).

Sub-pathway: tetrahydrobiopterin from 7,8-dihydroneopterin triphosphate
Step 1 of 3: 6-pyruvoyltetrahydropterin synthase (EC 4.2.3.12). Genes: PTS (A0A4W2GHW8)
  7,8-dihydroneopterin 3'-triphosphate = 6-pyruvoyl-5,6,7,8-tetrahydropterin + triphosphate + H(+) [RHEA:22048]

Not placed at a step:
Other members. Genes: ENSBIXG00000013200.1 (A0A4W2C6M7), PTS (A0A4W2DZE7), ENSBIXG00000008300.1 (A0A4W2HEY7)
